Urea cycle in Bifidobacterium breve ACS 071 V Sch8b
Subsystem of AGORA2 Bifidobacterium breve ACS 071 V Sch8b, a genome-scale metabolic model of Bifidobacterium breve ACS 071 V Sch8b, version 2.01. It holds 9 reactions and 10 genes.

- Acetyl-CoA + L-glutamate => N-acetyl-L-glutamate(2-) + CoA + H+ in the cytosol. N-acetylglutamate synthase (EC 2.3.1.1), encoded by 866777.3.1153_19_1.peg or 866777.3.1153_19_1.peg.
- N(2)-acetyl-L-ornithine + H2O <=> Acetate + Ornithine in the cytosol. Acetylornithine deacetylase, reversible (EC 3.5.1.14, 3.5.1.16), encoded by 866777.3.1151_8.peg.
- L-citrulline + H2O + 2 H+ <=> CO2 + Ammonium + Ornithine in the cytosol. L Citrulline N5 carbamoyldihydrolase, encoded by HMPREF9228_RS04310 or WP_014483762.1.
- L-arginine + Glycine <=> guanidinoacetic acid + Ornithine in the cytosol. Glycine Amidinotransferase, Cytosolic (EC 2.1.4.1), encoded by WP_003829348.1 or HMPREF9228_RS04140.
- Carbamoyl phosphate + Ornithine <=> L-citrulline + H+ + phosphate in the cytosol. ornithine carbamoyltransferase (EC 2.1.3.3), encoded by 866777.3.1150_21.peg.
- H+ + Ornithine => CO2 + Putrescine in the cytosol. Ornithine Decarboxylase (EC 4.1.1.17), encoded by WP_014484334.1 or HMPREF9228_RS08850.
- S-Adenosylmethioninamine + Putrescine => 5-Methylthioadenosine + H+ + Spermidine in the cytosol. Spermidine Synthase (EC 2.5.1.16), no gene assigned.
- 2-acetamido-5-oxopentanoate + NADP+ + phosphate <=> N-acetyl-L-gamma-glutamyl phosphate(3-) + H+ + NADPH in the cytosol. N-acetyl-g-glutamyl-phosphate reductase (EC 1.2.1.38), encoded by 866777.3.1152.peg.
- L-Glutamate 5-semialdehyde => 1-Pyrroline-5-carboxylate + H2O + H+ in the cytosol. L-Glutamate 5-Semialdehyde Dehydratase (Spontaneous), no gene assigned.